glycogen biosynthesis II (from UDP-D-Glucose) in Ectocarpus subulatus
Subsystem of phaeogem Ectocarpus subulatus, a genome-scale metabolic model of Ectocarpus subulatus. It holds 3 reactions and 5 genes.

1. GLYCOGENIN-GLUCOSYLTRANSFERASE-RXN
   UDP-α-D-glucose + a -> an α-D-glucosyl-[glycogenin] + UDP + H+  (cytosol)
   Genes: (EsuBft1845_2) or (EsuBft797_19) or (EsuBft74_10) or (EsuBft184_14)

2. RXN-7667
   UDP-α-D-glucose + an α-D-glucosyl-[glycogenin] -> (1,4-α-D-glucosyl)n-glucosyl glucogenin + UDP + H+  (cytosol)
   Genes: (EsuBft1845_2) or (EsuBft184_14) or (EsuBft797_19) or (EsuBft74_10)

3. 1,4-alpha-glucan branching enzyme (RXN-7669)
   a glucosylated glycogenin -> a glycogen  (cytosol)
   Genes: EsuBft314_15

Genes: EsuBft1845_2, EsuBft797_19, EsuBft74_10, EsuBft184_14, EsuBft314_15